# Nutrient uptake > nitrogen assimilation > ammonium assimilation > glutamine synthetase activities > plastidial glutamine synthetase (GLN2)

Organism: Ceratophyllum demersum
Source: MapMan bin assignment (PLAZA 5.0)

Genes assigned to this bin (1):
- CDE02G0193

Identifier: 25.1.4.1.2
Parent bin: Nutrient uptake > nitrogen assimilation > ammonium assimilation > glutamine synthetase activities
